N-acetylneuraminate metabolism in Streptomyces scopuliridis RB72

Class: Amino-sugar metabolism. Proteins placed by automatic annotation (unreviewed entries).

Member: N-acylneuraminate cytidylyltransferase (EC 2.7.7.43). Genes: Y717_13155 (A0A2T7SMY5)
  an N-acylneuraminate + CTP = a CMP-N-acyl-beta-neuraminate + diphosphate [RHEA:11344]
